DNA replication - Tetrahymena thermophila
KEGG pathway tet03030
Organism: Tetrahymena thermophila (Eukaryotes > Protists > Alveolates > Ciliates)
Projected from a reference pathway through KEGG orthologs, so not all of it need apply to this organism.
Class: Genetic Information Processing > Replication and repair

A complex network of interacting proteins and enzymes is required for DNA replication. Generally, DNA replication follows a multistep enzymatic pathway. At the DNA replication fork, a DNA helicase (DnaB or MCM complex) precedes the DNA synthetic machinery and unwinds the duplex parental DNA in cooperation with the SSB or RPA. On the leading strand, replication occurs continuously in a 5 to 3 direction, whereas on the lagging strand, DNA replication occurs discontinuously by synthesis and joining of short Okazaki fragments. In prokaryotes, the leading strand replication apparatus consists of a DNA polymerase (pol III core), a sliding clamp (beta), and a clamp loader (gamma delta complex). The DNA primase (DnaG) is needed to form RNA primers. Normally, during replication of the lagging-strand DNA template, an RNA primer is removed either by an RNase H or by the 5 to 3 exonuclease activity of DNA pol I, and the DNA ligase joins the Okazaki fragments. In eukaryotes, three DNA polymerases (alpha, delta, and epsilon) have been identified. DNA primase forms a permanent complex with DNA polymerase alpha. PCNA and RFC function as a clamp and a clamp loader. FEN 1 and RNase H1 remove the RNA from the Okazaki fragments and DNA ligase I joins the DNA.

## Genes
  TTHERM_00106890: replication protein complex A largest subunit [K07466]
  TTHERM_01107420: proliferating cell nuclear antigen [K04802]
  TTHERM_000136019: DNA replication factor DNA2 [K10742; EC 5.6.2.3, 3.1.-.-]
  TTHERM_00136030: DNA replication helicase Dna2, putative [K10742; EC 5.6.2.3, 3.1.-.-]
  TTHERM_00437617: flap endonuclease-1 PIN domain protein [K04799; EC 3.1.-.-]
  TTHERM_00348170: DNA ligase I, ATP-dependent protein [K10747; EC 6.5.1.1, 6.5.1.6, 6.5.1.7]
  TTHERM_00424700: DNA polymerase II [K02320; EC 2.7.7.7]
  TTHERM_00614820: DNA polymerase epsilon subunit B [K02321]
  TTHERM_00571880: DNA primase [K02684; EC 2.7.7.102]
  TTHERM_00243710: eukaryotic-type DNA primase, large subunit [K02685]
  TTHERM_00444660: DNA polymerase family B exonuclease domain protein [K02327; EC 2.7.7.7]
  TTHERM_00636920: DNA polymerase type-B family protein [K02327; EC 2.7.7.7]
  TTHERM_00691170: DNA polymerase epsilon subunit B [K02328]
  TTHERM_00112520: DNA polymerase [K02324; EC 2.7.7.7]
  TTHERM_00048980: DNA polymerase epsilon subunit B [K02325; EC 2.7.7.7]
  TTHERM_00554270: MCM2/3/5 family protein [K02540; EC 5.6.2.3]
  TTHERM_00092850: DNA replication licensing factor MCM4 [K02541; EC 5.6.2.3]
  TTHERM_00277550: DNA replication licensing factor MCM4, putative [K02212; EC 5.6.2.3]
  TTHERM_00069420: DNA replication licensing factor MCM4 [K02209; EC 5.6.2.3]
  TTHERM_00448570: DNA replication licensing factor MCM4 [K02542; EC 5.6.2.3]
  TTHERM_000011759: DNA replication licensing factor MCM4 [K02210; EC 5.6.2.3]
  TTHERM_00762900: AAA family ATPase [K10754]
  TTHERM_00939110: BRCT domain protein [K10754]
  TTHERM_00245150: replication factor C subunit [K10755]
  TTHERM_00780750: replication factor C, activator 1 [K10755]
  TTHERM_00161180: replication factor C, activator 1 [K10756]
  TTHERM_00213600: replication factor C subunit 5 [K10756]
  TTHERM_00142290: ribonuclease HII protein [K10743; EC 3.1.26.4]
  TTHERM_00338300: Ydr279p family (RNase H2 complex component) protein [K10744]
